Organism: Chlamydomonas eustigma. Proteins placed by automatic annotation (unreviewed entries).

Sub-pathway: CTP from cytidine
Step 1 of 3: uridine/cytidine kinase (EC 2.7.1.48). Genes: CEUSTIGMA_g10242.t1 (A0A250XII0)
  uridine + ATP = UMP + ADP + H(+) [RHEA:16825]
  cytidine + ATP = CMP + ADP + H(+) [RHEA:24674]
Step 1 of 3: uridine/cytidine kinase (EC 2.7.1.48). Genes: CEUSTIGMA_g1865.t1 (A0A250WUB5)
  cytidine + ATP = CMP + ADP + H(+) [RHEA:24674]
  uridine + ATP = UMP + ADP + H(+) [RHEA:16825]

Pathway: CTP biosynthesis via salvage pathway (pyrimidine metabolism) in Chlamydomonas eustigma.
